Target: AIF1
Organism: Homo sapiens
Evidence: text mining, prediction, high-throughput screens or automatic expansion of pathway diagrams; not curated as such by hand
Identifier: P55008
Protein name: Allograft inflammatory factor 1

Text-mined or predicted regulation:
- Transcription factors without a cited paper, each regulates transcription of AIF1: HNF4A, TAL1 [PAZAR, DoRothEA confidence D]; SPI1 [ARACNe-GTEx, JASPAR, PAZAR, DoRothEA confidence B]